One subsystem of iYL619_PCP (YeastsModels), a genome-scale metabolic model of Yarrowia lipolytica CLIB122: 9 reactions and 12 genes.

- L-Lactate + 2 Ferricytochrome c => Pyruvate + 2 Ferrocytochrome c in the mitochondrion. (S)-Lactate:ferricytochrome-c 2-oxidoreductase, encoded by YALI0E21307g.
- D-Lactate + 2 Ferricytochrome c => Pyruvate + 2 Ferrocytochrome c in the mitochondrion. (R)-Lactate:ferricytochrome-c 2-oxidoreductase, encoded by YALI0E03212g.
- Coenzyme A + Acetate + H+ => Acetyl-CoA + H2O in the cytoplasm. Acetyl-CoA hydrolase, encoded by YALI0E30965g.
- 2 Acetyl-CoA => Coenzyme A + Acetoacetyl-CoA in the cytoplasm. Acetyl-CoA:acetyl-CoA C-acetyltransferase, encoded by YALI0B08536g or YALI0E11099g.
- Acetyl-CoA [mitochondrion] + H2O [mitochondrion] + Glyoxylate [mitochondrion] => L-Malate [mitochondrion] + Coenzyme A [mitochondrion] + H+ [cytoplasm]. acetyl-CoA:glyoxylate C-acetyltransferase (thioester-hydrolysing, carboxymethyl-forming); L-Malate glyoxylate-lyase (CoA-acetylating), encoded by YALI0D19140g or YALI0E15708g.
- L-Malate + Nicotinamide adenine dinucleotide => Pyruvate + CO2 + Nicotinamide adenine dinucleotide - reduced in the mitochondrion. (S)-malate:NAD+ oxidoreductase (decarboxylating), encoded by YALI0E18634g.
- L-Malate + Nicotinamide adenine dinucleotide <=> Oxaloacetate + Nicotinamide adenine dinucleotide - reduced + H+ in the mitochondrion. (S)-malate:NAD+ oxidoreductase, encoded by YALI0D16753g or YALI0E14190g.
- (R)-S-Lactoylglutathione + H2O => Reduced glutathione + D-Lactate + H+ in the cytoplasm. (R)-S-Lactoylglutathione hydrolase, encoded by YALI0D06974g.
- (R)-S-Lactoylglutathione <=> Reduced glutathione + Methylglyoxal in the cytoplasm. (R)-S-Lactoylglutathione methylglyoxal-lyase (isomerizing), encoded by YALI0E24057g.

Genes: YALI0E21307g, YALI0E03212g, YALI0E18634g, YALI0E30965g, YALI0D16753g, YALI0E14190g, YALI0D19140g, YALI0E15708g, YALI0D06974g, YALI0E24057g, YALI0B08536g, YALI0E11099g

Subsystem: Pyruvate metabolism